Heparan sulfate biosynthesis in Ptilonorhynchus violaceus

Class: Glycan metabolism. Proteins placed by automatic annotation (unreviewed entries).

Member: [heparan sulfate]-glucosamine N-sulfotransferase (EC 2.8.2.8). Genes: Ndst1 (PTIVIO_R12093, A0A7K6BKT0)
  alpha-D-glucosaminyl-[heparan sulfate](n) + 3'-phosphoadenylyl sulfate = N-sulfo-alpha-D-glucosaminyl-[heparan sulfate](n) + adenosine 3',5'-bisphosphate + 2 H(+) [RHEA:21980]
Member: protein xylosyltransferase (EC 2.4.2.26). Genes: Xylt2 (PTIVIO_R07511, A0A7K6BJK5), Xylt1 (PTIVIO_R12441, A0A7K6CF98)
  L-seryl-[protein] + UDP-alpha-D-xylose = 3-O-(beta-D-xylosyl)-L-seryl-[protein] + UDP + H(+) [RHEA:50192]
Other members. Genes: Ndst2 (PTIVIO_R12574, A0A7K6BLZ2), Ndst4 (PTIVIO_R06673, A0A7K6C3S2), Ndst3 (PTIVIO_R03958, A0A7K6CMK0)
